One subsystem of EMBL GEMs Saccharomonospora saliphila YIM 90502, a genome-scale metabolic model of Saccharomonospora saliphila YIM 90502: 3 reactions and 1 gene.
The model file names no subsystems; reactions are grouped by the subsystem or pathway that their identifiers have in BiGG, VMH, KEGG or MetaCyc, so a group may be only a fragment of its pathway.

1. FMN reductase  NADPH dependent
   FMN + H+ + NADPH => NADP+ + Flavin mononucleotide reduced  (cytosol)

2. NADH dehydrogenase  Menaquinone 7  no proton
   H+ + NADH + Menaquinone 7 => NAD+ + Menaquinol 7  (cytosol)
   Genes: WP_019814277.1

3. Nitrate reductase
   2 H+ [cytosol] + Nitrate [cytosol] + Menaquinol 7 [cytosol] => H2O [cytosol] + Nitrite [cytosol] + 2 H+ [extracellular space] + Menaquinone 7 [cytosol]

Subsystem: Membrane bioenergetics